Methanocaldococcus fervens AG86
===============================

Carbohydrate-active enzymes of this genome, by CAZy family (locus or protein name [GenBank protein]).
Taxonomy ID: 573064
Lineage: cellular organisms; Archaea; Methanobacteriati; Methanobacteriota; Methanomada group; Methanococci; Methanococcales; Methanocaldococcaceae; Methanocaldococcus; Methanocaldococcus fervens
Glycoside Hydrolases (GH) in 2 proteins; GlycosylTransferases (GT) in 16 proteins

GH15 (1): Mefer_1512 [ACV25315.1]
GH57 (1): Mefer_1511 [ACV25314.1]
GT1 (1): Mefer_0030 [ACV23872.1]
GT2 (3): Mefer_0790 [ACV24608.1]; Mefer_0520 [ACV24342.1]; Mefer_0585 [ACV24406.1]
GT4 (4): Mefer_1514 [ACV25317.1]; Mefer_0149 [ACV23991.1]; Mefer_0515 [ACV24337.1]; Mefer_0523 [ACV24345.1]
GT5 (1): Mefer_1515 [ACV25318.1]
GT9 (5): Mefer_0501 [ACV24324.1]; Mefer_0512 [ACV24334.1]; Mefer_0513 [ACV24335.1]; Mefer_0516 [ACV24338.1]; Mefer_0517 [ACV24339.1]
GT35 (1): Mefer_1323 [ACV25132.1]
GT66 (1): Mefer_0590 [ACV24411.1]